Appl1
Organism: Rattus norvegicus (translated from human by orthology)
Evidence: text mining, prediction, high-throughput screens or automatic expansion of pathway diagrams; not curated as such by hand
Identifier: D3ZWA8

Text-mined or predicted regulation:
A0A8I6G4B8 acts on Appl1 [REACH, Sparser; PMID 24813896]
Gsk3b acts on Appl1 [REACH, Sparser; PMID 24025512]
Ins1 (Insulin-1) acts on Appl1 [REACH, Sparser; PMID 24813896]
Rela induces transcription of Appl1 [ExTRI; PMID 22685329]
Transcription factors without a cited paper, each regulates transcription of Appl1: E2f4, Ets1, Fos, Gata2, Spi1 [PAZAR, DoRothEA confidence D]; Esr1 [ENCODE-proximal]; Kmt2a [ReMap, DoRothEA confidence D]